Organism: Sula dactylatra. Proteins placed by automatic annotation (unreviewed entries).

Other members. Genes: Papss2 (SULDAC_R07639, A0A851A111)

Pathway: sulfate assimilation (sulfur metabolism) in Sula dactylatra.
